Valine, leucine and isoleucine degradation - Demequina capsici
KEGG pathway dcp00280
Organism: Demequina capsici (Prokaryotes > Bacteria > Actinomycetota > Demequina)
Projected from a reference pathway through KEGG orthologs, so not all of it need apply to this organism.
Class: Metabolism > Amino acid metabolism

[Reactions]
  L-Leucine <=> 4-Methyl-2-oxopentanoate. L-Leucine + 2-Oxoglutarate <=> 4-Methyl-2-oxopentanoate + L-Glutamate (R01090, EC 2.6.1.42). Catalysed by branched-chain amino acid aminotransferase: RN607_06390, RN607_09630, RN607_09805.
  4-Methyl-2-oxopentanoate + Thiamin diphosphate => 3-Methyl-1-hydroxybutyl-ThPP. 4-Methyl-2-oxopentanoate + Thiamin diphosphate <=> 3-Methyl-1-hydroxybutyl-ThPP + CO2 (R07601, EC 1.2.4.4). Catalysed by 2-oxoisovalerate dehydrogenase E1 component subunit alpha: pdhA (RN607_13380); 2-oxoisovalerate dehydrogenase E1 component subunit beta: RN607_13375.
  3-Methyl-1-hydroxybutyl-ThPP + Enzyme N6-(lipoyl)lysine <=> [Dihydrolipoyllysine-residue (2-methylpropanoyl)transferase] S-(3-methylbutanoyl)dihydrolipoyllysine + Thiamin diphosphate (R07602, EC 1.2.4.4). Catalysed by 2-oxoisovalerate dehydrogenase E1 component subunit alpha: pdhA; 2-oxoisovalerate dehydrogenase E1 component subunit beta: RN607_13375.
  [Dihydrolipoyllysine-residue (2-methylpropanoyl)transferase] S-(3-methylbutanoyl)dihydrolipoyllysine => 3-Methylbutanoyl-CoA + Enzyme N6-(dihydrolipoyl)lysine. 3-Methylbutanoyl-CoA + Enzyme N6-(dihydrolipoyl)lysine <=> CoA + [Dihydrolipoyllysine-residue (2-methylpropanoyl)transferase] S-(3-methylbutanoyl)dihydrolipoyllysine (R04097, EC 2.3.1.168). Catalysed by 2-oxoisovalerate dehydrogenase E2 component (dihydrolipoyl transacylase): RN607_13370.
  Enzyme N6-(dihydrolipoyl)lysine => Enzyme N6-(lipoyl)lysine. Enzyme N6-(dihydrolipoyl)lysine + NAD+ <=> Enzyme N6-(lipoyl)lysine + NADH + H+ (R07618, EC 1.8.1.4). Catalysed by dihydrolipoyl dehydrogenase: lpdA (RN607_05990).
  Propanoyl-CoA => (S)-Methylmalonyl-CoA. ATP + Propanoyl-CoA + HCO3- <=> ADP + Orthophosphate + (S)-Methylmalonyl-CoA (R01859, EC 6.4.1.3). Catalysed by acetyl-CoA/propionyl-CoA/long-chain acyl-CoA carboxylase, biotin carboxylase, biotin carboxyl carrier protein: RN607_03390; propionyl-CoA/long-chain acyl-CoA carboxylase carboxyl transferase subunit: RN607_03415.
  3-Methyl-2-oxobutanoic acid + Thiamin diphosphate => 2-Methyl-1-hydroxypropyl-ThPP. 3-Methyl-2-oxobutanoic acid + Thiamin diphosphate <=> 2-Methyl-1-hydroxypropyl-ThPP + CO2 (R07599, EC 1.2.4.4). Catalysed by 2-oxoisovalerate dehydrogenase E1 component subunit alpha: pdhA; 2-oxoisovalerate dehydrogenase E1 component subunit beta: RN607_13375.
  2-Methyl-1-hydroxypropyl-ThPP + Enzyme N6-(lipoyl)lysine <=> [Dihydrolipoyllysine-residue (2-methylpropanoyl)transferase] S-(2-methylpropanoyl)dihydrolipoyllysine + Thiamin diphosphate (R07600, EC 1.2.4.4). Catalysed by 2-oxoisovalerate dehydrogenase E1 component subunit alpha: pdhA; 2-oxoisovalerate dehydrogenase E1 component subunit beta: RN607_13375.
  (S)-3-Methyl-2-oxopentanoic acid + Thiamin diphosphate => 2-Methyl-1-hydroxybutyl-ThPP. (S)-3-Methyl-2-oxopentanoic acid + Thiamin diphosphate <=> 2-Methyl-1-hydroxybutyl-ThPP + CO2 (R07603, EC 1.2.4.4). Catalysed by 2-oxoisovalerate dehydrogenase E1 component subunit alpha: pdhA; 2-oxoisovalerate dehydrogenase E1 component subunit beta: RN607_13375.
  Enzyme N6-(lipoyl)lysine + 2-Methyl-1-hydroxybutyl-ThPP => [Dihydrolipoyllysine-residue (2-methylpropanoyl)transferase] S-(2-methylbutanoyl)dihydrolipoyllysine + Thiamin diphosphate. 2-Methyl-1-hydroxybutyl-ThPP + Enzyme N6-(lipoyl)lysine <=> [Dihydrolipoyllysine-residue (2-methylpropanoyl)transferase] S-(2-methylbutanoyl)dihydrolipoyllysine + Thiamin diphosphate (R07604, EC 1.2.4.4). Catalysed by 2-oxoisovalerate dehydrogenase E1 component subunit alpha: pdhA; 2-oxoisovalerate dehydrogenase E1 component subunit beta: RN607_13375.
  [Dihydrolipoyllysine-residue (2-methylpropanoyl)transferase] S-(2-methylbutanoyl)dihydrolipoyllysine => (S)-2-Methylbutanoyl-CoA + Enzyme N6-(dihydrolipoyl)lysine. (S)-2-Methylbutanoyl-CoA + Enzyme N6-(dihydrolipoyl)lysine <=> CoA + [Dihydrolipoyllysine-residue (2-methylpropanoyl)transferase] S-(2-methylbutanoyl)dihydrolipoyllysine (R03174, EC 2.3.1.168). Catalysed by 2-oxoisovalerate dehydrogenase E2 component (dihydrolipoyl transacylase): RN607_13370.
  Acetyl-CoA <=> Acetoacetyl-CoA. 2 Acetyl-CoA <=> CoA + Acetoacetyl-CoA (R00238, EC 2.3.1.9). Catalysed by acetyl-CoA C-acetyltransferase: RN607_05660, RN607_07010.
  [Dihydrolipoyllysine-residue (2-methylpropanoyl)transferase] S-(2-methylpropanoyl)dihydrolipoyllysine => 2-Methylpropanoyl-CoA + Enzyme N6-(dihydrolipoyl)lysine. 2-Methylpropanoyl-CoA + Enzyme N6-(dihydrolipoyl)lysine <=> CoA + [Dihydrolipoyllysine-residue (2-methylpropanoyl)transferase] S-(2-methylpropanoyl)dihydrolipoyllysine (R02662, EC 2.3.1.168). Catalysed by 2-oxoisovalerate dehydrogenase E2 component (dihydrolipoyl transacylase): RN607_13370.
  Acetoacetate <=> Acetoacetyl-CoA. Succinyl-CoA + Acetoacetate <=> Succinate + Acetoacetyl-CoA (R00410, EC 2.8.3.5). Catalysed by 3-oxoacid CoA-transferase subunit A: RN607_05650; 3-oxoacid CoA-transferase subunit B: RN607_05655.
  L-Valine <=> 3-Methyl-2-oxobutanoic acid. L-Valine + 2-Oxoglutarate <=> 3-Methyl-2-oxobutanoic acid + L-Glutamate (R01214, EC 2.6.1.42). Catalysed by branched-chain amino acid aminotransferase: RN607_06390, RN607_09630, RN607_09805.
  2-Methyl-3-oxopropanoate => Propanoyl-CoA. 2-Methyl-3-oxopropanoate + CoA + NAD+ <=> Propanoyl-CoA + CO2 + NADH + H+ (R00922, EC 1.2.1.27). Catalysed by malonate-semialdehyde dehydrogenase (acetylating) / methylmalonate-semialdehyde dehydrogenase: RN607_02085.
  L-Isoleucine <=> (S)-3-Methyl-2-oxopentanoic acid. L-Isoleucine + 2-Oxoglutarate <=> (S)-3-Methyl-2-oxopentanoic acid + L-Glutamate (R02199, EC 2.6.1.42). Catalysed by branched-chain amino acid aminotransferase: RN607_06390, RN607_09630, RN607_09805.
  L-3-Aminoisobutanoate <=> (S)-Methylmalonate semialdehyde. L-3-Aminoisobutanoate + 2-Oxoglutarate <=> (S)-Methylmalonate semialdehyde + L-Glutamate (R04188, EC 2.6.1.22). Catalysed by 4-aminobutyrate aminotransferase / (S)-3-amino-2-methylpropionate transaminase / 5-aminovalerate transaminase: gabT (RN607_03630).
